(R)-noradrenaline biosynthesis in Copsychus sechellarum

Class: Catecholamine biosynthesis. Proteins placed by automatic annotation (unreviewed entries).

Sub-pathway: (R)-noradrenaline from dopamine
Step 1 of 1: dopamine beta-monooxygenase (EC 1.14.17.1). Genes: Dbh (COPSEC_R04357, A0A851VIZ0)
  dopamine + 2 L-ascorbate + O2 = (R)-noradrenaline + 2 monodehydro-L-ascorbate radical + H2O [RHEA:19117]
